XMP biosynthesis via de novo pathway in Candidatus Symbiobacter mobilis CR

Class: Purine metabolism. Proteins placed by automatic annotation (unreviewed entries).

Sub-pathway: XMP from IMP
Step 1 of 1: IMP dehydrogenase (EC 1.1.1.205). Genes: guaB (Cenrod_2579, U5NB35)
  IMP + NAD(+) + H2O = XMP + NADH + H(+) [RHEA:11708]
